Organism: Candidatus Ruthia magnifica str. Cm (Calyptogena magnifica). Proteins placed by automatic annotation (unreviewed entries).

Member: phosphatidylglycerol--prolipoprotein diacylglyceryl transferase (EC 2.5.1.145). Genes: lgt (Rmag_0617, A1AWQ9)
  L-cysteinyl-[prolipoprotein] + a 1,2-diacyl-sn-glycero-3-phospho-(1'-sn-glycerol) = an S-1,2-diacyl-sn-glyceryl-L-cysteinyl-[prolipoprotein] + sn-glycerol 1-phosphate + H(+) [RHEA:56712]

Pathway: lipoprotein biosynthesis (diacylglyceryl transfer) (protein modification) in Candidatus Ruthia magnifica str. Cm (Calyptogena magnifica).
